# Starch and sucrose metabolism - Terricaulis silvestris
KEGG pathway tsv00500
Organism: Terricaulis silvestris (Prokaryotes > Bacteria > Alphaproteobacteria > Terricaulis)
Genes are placed on KEGG's reference pathway by orthology. The organism may not use every step.
Class: Metabolism > Carbohydrate metabolism

[Reactions]
- D-Glucose 1-phosphate => UDP-glucose. UTP + D-Glucose 1-phosphate <=> Diphosphate + UDP-glucose (R00289, EC 2.7.7.9). Catalysed by UTP--glucose-1-phosphate uridylyltransferase: gtaB (DSM104635_03434).
- D-Glucose 1-phosphate <=> D-Glucose 6-phosphate (R08639, EC 5.4.2.2). Catalysed by phosphomannomutase / phosphoglucomutase: algC (DSM104635_03359).
- D-Glucose 1-phosphate => CDP-glucose. CTP + D-Glucose 1-phosphate <=> Diphosphate + CDP-glucose (R00956, EC 2.7.7.33). Catalysed by glucose-1-phosphate cytidylyltransferase: rfbF (DSM104635_00878).
- alpha,alpha-Trehalose => D-Glucose. alpha,alpha-Trehalose + H2O <=> 2 D-Glucose (R00010, EC 3.2.1.28). Catalysed by alpha,alpha-trehalase: treA (DSM104635_00458).
- D-Glucose 6-phosphate <=> D-Fructose 6-phosphate (R00771, EC 5.3.1.9). Catalysed by glucose-6-phosphate isomerase: pgi (DSM104635_03364).
- UDP-glucose + D-Glucose 6-phosphate => alpha,alpha'-Trehalose 6-phosphate. UDP-glucose + alpha-D-Glucose 6-phosphate <=> UDP + alpha,alpha'-Trehalose 6-phosphate (R02737, EC 2.4.1.15). Catalysed by trehalose 6-phosphate synthase: otsA (DSM104635_02124).
- alpha,alpha'-Trehalose 6-phosphate => alpha,alpha-Trehalose. alpha,alpha'-Trehalose 6-phosphate + H2O <=> alpha,alpha-Trehalose + Orthophosphate (R02778, EC 3.1.3.12). Catalysed by trehalose 6-phosphate phosphatase: otsB (DSM104635_02122).
- Cellobiose => D-Glucose. Cellobiose + H2O <=> 2 D-Glucose (R00306, EC 3.2.1.21). Catalysed by beta-glucosidase: bglA_1 (DSM104635_01562), bglA_2 (DSM104635_01615).
- Cellulose => Cellodextrin. Cellulose + H2O <=> Cellulose + Cellodextrin (R11307, EC 3.2.1.4). Catalysed by endoglucanase: celH (DSM104635_02543).
- Cellodextrin => Cellobiose + D-Glucose. Cellodextrin + (n-2) H2O <=> (n-2) D-Glucose + Cellobiose (R02887, EC 3.2.1.21). Catalysed by beta-glucosidase: bglA_1, bglA_2.
- Cellodextrin <=> Cellobiose (R11308, EC 3.2.1.4). Catalysed by endoglucanase: celH.
- Maltose => D-Glucose. Maltose + H2O <=> 2 D-Glucose (R00028, EC 3.2.1.20). Catalysed by alpha-glucosidase: malL (DSM104635_03983).
- Sucrose => D-Glucose + D-Fructose. Sucrose + H2O <=> D-Fructose + D-Glucose (R00801, EC 3.2.1.20). Catalysed by alpha-glucosidase: malL.
- D-Fructose => D-Fructose 6-phosphate. ATP + D-Fructose <=> ADP + D-Fructose 6-phosphate (R00760, EC 2.7.1.4). Catalysed by fructokinase: mak (DSM104635_01551).
- beta-D-Glucoside => D-Glucose. beta-D-Glucoside + H2O <=> D-Glucose + ROH (R03527, EC 3.2.1.21). Catalysed by beta-glucosidase: bglA_1, bglA_2.
